Organism: Clostridium fungisolvens. Proteins placed by automatic annotation (unreviewed entries).

Other members. Genes: bsdtw1_00312 (A0A6V8SAI3)

Pathway: alginate biosynthesis (glycan biosynthesis) in Clostridium fungisolvens.
